Pathway: Selenocompound metabolism - Azonexus hydrophilus
KEGG pathway ahv00450
Organism: Azonexus hydrophilus (Prokaryotes > Bacteria > Betaproteobacteria > Azonexus)
Projected from a reference pathway through KEGG orthologs, so not all of it need apply to this organism.
Class: Metabolism > Metabolism of other amino acids

Reactions
Hydrogen selenide => Selenophosphoric acid. ATP + Hydrogen selenide + H2O <=> AMP + Selenophosphoric acid + Orthophosphate (R03595, EC 2.7.9.3). Catalysed by selenide, water dikinase: selD (AADV58_01325).
L-Seryl-tRNA(Sec) + Selenophosphoric acid => L-Selenocysteinyl-tRNA(Sec). L-Seryl-tRNA(Sec) + Selenophosphoric acid <=> L-Selenocysteinyl-tRNA(Sec) + Orthophosphate (R08219, EC 2.9.1.1). Catalysed by L-seryl-tRNA(Ser) seleniumtransferase: selA (AADV58_01295).
Selenate => Adenylyl selenate. ATP + Selenate <=> Diphosphate + Adenylyl selenate (R04929, EC 2.7.7.4). Catalysed by sulfate adenylyltransferase subunit 1: cysN (AADV58_07875); sulfate adenylyltransferase subunit 2: cysD (AADV58_07880).
L-Selenocystathionine => Selenohomocysteine. L-Selenocystathionine + H2O <=> Selenohomocysteine + Ammonia + Pyruvate (R04941, EC 4.4.1.13). Catalysed by cysteine-S-conjugate beta-lyase: AADV58_02035.
Selenohomocysteine => L-Selenomethionine. Selenohomocysteine + 5-Methyltetrahydropteroyltri-L-glutamate <=> L-Selenomethionine + Tetrahydropteroyltri-L-glutamate (R09365, EC 2.1.1.13). Catalysed by 5-methyltetrahydrofolate--homocysteine methyltransferase: metH (AADV58_01345).
L-Selenomethionine => Selenomethionyl-tRNA(Met). ATP + L-Selenomethionine + tRNA(Met) <=> AMP + Diphosphate + Selenomethionyl-tRNA(Met) (R04773, EC 6.1.1.10). Catalysed by methionyl-tRNA synthetase: metG (AADV58_04335).
Selenite => Hydrogen selenide. Hydrogen selenide + 3 NADP+ + 3 H2O <=> Selenite + 3 NADPH + 5 H+ (R03596, EC 1.8.1.9). Catalysed by thioredoxin reductase (NADPH): trxB (AADV58_12850).
Methylselenic acid => Methaneselenol. 2 NADPH + 2 H+ + Methylselenic acid <=> 2 NADP+ + 2 H2O + Methaneselenol (R09372, EC 1.8.1.9). Catalysed by thioredoxin reductase (NADPH): trxB.
